Reactions with no subsystem in Homo sapiens (part 4 of 4)
Subsystem of ecHepG2 (ecModels, ecHepG2), a genome-scale metabolic model of Homo sapiens. It holds 2062 reactions and 2062 genes.

reaction | equation | compartment | EC | gene rule | PMID
prot_Q96EY8_exchange | => prot_Q96EY8 | extracellular | - | MMAB | -
prot_Q96F10_exchange | => prot_Q96F10 | extracellular | - | SAT2 | -
prot_Q96F25_exchange | => prot_Q96F25 | extracellular | - | ALG14 | -
prot_Q96FC9_exchange | => prot_Q96FC9 | extracellular | - | DDX11 | -
prot_Q96G03_exchange | => prot_Q96G03 | extracellular | - | PGM2 | -
prot_Q96G23_exchange | => prot_Q96G23 | extracellular | - | CERS2 | -
prot_Q96GA7_exchange | => prot_Q96GA7 | extracellular | - | SDSL | -
prot_Q96GD0_exchange | => prot_Q96GD0 | extracellular | - | PDXP | -
prot_Q96GD4_exchange | => prot_Q96GD4 | extracellular | - | AURKB | -
prot_Q96GM1_exchange | => prot_Q96GM1 | extracellular | - | PLPPR2 | -
prot_Q96GP6_exchange | => prot_Q96GP6 | extracellular | - | SCARF2 | -
prot_Q96GQ7_exchange | => prot_Q96GQ7 | extracellular | - | DDX27 | -
prot_Q96GR4_exchange | => prot_Q96GR4 | extracellular | - | ZDHHC12 | -
prot_Q96GW9_exchange | => prot_Q96GW9 | extracellular | - | MARS2 | -
prot_Q96GX5_exchange | => prot_Q96GX5 | extracellular | - | MASTL | -
prot_Q96GX9_exchange | => prot_Q96GX9 | extracellular | - | APIP | -
prot_Q96H96_exchange | => prot_Q96H96 | extracellular | - | COQ2 | -
prot_Q96HA8_exchange | => prot_Q96HA8 | extracellular | - | NTAQ1 | -
prot_Q96HD9_exchange | => prot_Q96HD9 | extracellular | - | ACY3 | -
prot_Q96HN2_exchange | => prot_Q96HN2 | extracellular | - | AHCYL2 | -
prot_Q96HS1_exchange | => prot_Q96HS1 | extracellular | - | PGAM5 | -
prot_Q96HY7_exchange | => prot_Q96HY7 | extracellular | - | DHTKD1 | -
prot_Q96I15_exchange | => prot_Q96I15 | extracellular | - | SCLY | -
prot_Q96I23_exchange | => prot_Q96I23 | extracellular | - | PYURF | -
prot_Q96I59_exchange | => prot_Q96I59 | extracellular | - | NARS2 | -
prot_Q96I99_exchange | => prot_Q96I99 | extracellular | - | SUCLG2 | -
prot_Q96IJ6_exchange | => prot_Q96IJ6 | extracellular | - | GMPPA | -
prot_Q96IV6_exchange | => prot_Q96IV6 | extracellular | - | FAXDC2 | -
prot_Q96J92_exchange | => prot_Q96J92 | extracellular | - | WNK4 | -
prot_Q96K12_exchange | => prot_Q96K12 | extracellular | - | FAR2 | -
prot_Q96KB5_exchange | => prot_Q96KB5 | extracellular | - | PBK | -
prot_Q96KP4_exchange | => prot_Q96KP4 | extracellular | - | CNDP2 | -
prot_Q96KQ7_exchange | => prot_Q96KQ7 | extracellular | - | EHMT2 | -
prot_Q96L34_exchange | => prot_Q96L34 | extracellular | - | MARK4 | -
prot_Q96L58_exchange | => prot_Q96L58 | extracellular | - | B3GALT6 | -
prot_Q96M60_exchange | => prot_Q96M60 | extracellular | - | FAM227B | -
prot_Q96MI6_exchange | => prot_Q96MI6 | extracellular | - | PPM1M | -
prot_Q96N66_exchange | => prot_Q96N66 | extracellular | - | MBOAT7 | -
prot_Q96N76_exchange | => prot_Q96N76 | extracellular | - | UROC1 | -
prot_Q96NU7_exchange | => prot_Q96NU7 | extracellular | - | AMDHD1 | -
prot_Q96PD7_exchange | => prot_Q96PD7 | extracellular | - | DGAT2 | -
prot_Q96PE3_exchange | => prot_Q96PE3 | extracellular | - | INPP4A | -
prot_Q96PE7_exchange | => prot_Q96PE7 | extracellular | - | MCEE | -
prot_Q96PN8_exchange | => prot_Q96PN8 | extracellular | - | TSSK3 | -
prot_Q96PY6_exchange | => prot_Q96PY6 | extracellular | - | NEK1 | -
prot_Q96Q15_exchange | => prot_Q96Q15 | extracellular | - | SMG1 | -
prot_Q96QT4_exchange | => prot_Q96QT4 | extracellular | - | TRPM7 | -
prot_Q96RG2_exchange | => prot_Q96RG2 | extracellular | - | PASK | -
prot_Q96RP9_exchange | => prot_Q96RP9 | extracellular | - | GFM1 | -
prot_Q96RQ3_exchange | => prot_Q96RQ3 | extracellular | - | MCCC1 | -
prot_Q96RR4_exchange | => prot_Q96RR4 | extracellular | - | CAMKK2 | -
prot_Q96RU7_exchange | => prot_Q96RU7 | extracellular | - | TRIB3 | -
prot_Q96S38_exchange | => prot_Q96S38 | extracellular | - | RPS6KC1 | -
prot_Q96S44_exchange | => prot_Q96S44 | extracellular | - | TP53RK | -
prot_Q96S52_exchange | => prot_Q96S52 | extracellular | - | PIGS | -
prot_Q96S53_exchange | => prot_Q96S53 | extracellular | - | TESK2 | -
prot_Q96SB4_exchange | => prot_Q96SB4 | extracellular | - | SRPK1 | -
prot_Q96SL4_exchange | => prot_Q96SL4 | extracellular | - | GPX7 | -
prot_Q96SQ9_exchange | => prot_Q96SQ9 | extracellular | - | CYP2S1 | -
prot_Q96SZ5_exchange | => prot_Q96SZ5 | extracellular | - | ADO | -
prot_Q96T53_exchange | => prot_Q96T53 | extracellular | - | MBOAT4 | -
prot_Q96T66_exchange | => prot_Q96T66 | extracellular | - | NMNAT3 | -
prot_Q96T68_exchange | => prot_Q96T68 | extracellular | - | SETDB2 | -
prot_Q99424_exchange | => prot_Q99424 | extracellular | - | ACOX2 | -
prot_Q99437_exchange | => prot_Q99437 | extracellular | - | ATP6V0B | -
prot_Q99447_exchange | => prot_Q99447 | extracellular | - | PCYT2 | -
prot_Q99487_exchange | => prot_Q99487 | extracellular | - | PAFAH2 | -
prot_Q99489_exchange | => prot_Q99489 | extracellular | - | DDO | -
prot_Q99504_exchange | => prot_Q99504 | extracellular | - | EYA3 | -
prot_Q99519_exchange | => prot_Q99519 | extracellular | - | NEU1 | -
prot_Q99538_exchange | => prot_Q99538 | extracellular | - | LGMN | -
prot_Q99541_exchange | => prot_Q99541 | extracellular | - | PLIN2 | -
prot_Q99567_exchange | => prot_Q99567 | extracellular | - | NUP88 | -
prot_Q99570_exchange | => prot_Q99570 | extracellular | - | PIK3R4 | -
prot_Q99638_exchange | => prot_Q99638 | extracellular | - | RAD9A | -
prot_Q99640_exchange | => prot_Q99640 | extracellular | - | PKMYT1 | -
prot_Q99643_exchange | => prot_Q99643 | extracellular | - | SDHC | -
prot_Q99707_exchange | => prot_Q99707 | extracellular | - | MTR | -
prot_Q99714_exchange | => prot_Q99714 | extracellular | - | HSD17B10 | -
prot_Q99735_exchange | => prot_Q99735 | extracellular | - | MGST2 | -
prot_Q99743_exchange | => prot_Q99743 | extracellular | - | NPAS2 | -
prot_Q99755_exchange | => prot_Q99755 | extracellular | - | PIP5K1A | -
prot_Q99759_exchange | => prot_Q99759 | extracellular | - | MAP3K3 | -
prot_Q99766_exchange | => prot_Q99766 | extracellular | - | DMAC2L | -
prot_Q99798_exchange | => prot_Q99798 | extracellular | - | ACO2 | -
prot_Q99807_exchange | => prot_Q99807 | extracellular | - | COQ7 | -
prot_Q99943_exchange | => prot_Q99943 | extracellular | - | AGPAT1 | -
prot_Q99952_exchange | => prot_Q99952 | extracellular | - | PTPN18 | -
prot_Q99956_exchange | => prot_Q99956 | extracellular | - | DUSP9 | -
prot_Q99986_exchange | => prot_Q99986 | extracellular | - | VRK1 | -
prot_Q99999_exchange | => prot_Q99999 | extracellular | - | GAL3ST1 | -
prot_Q9BQ39_exchange | => prot_Q9BQ39 | extracellular | - | DDX50 | -
prot_Q9BQ69_exchange | => prot_Q9BQ69 | extracellular | - | MACROD1 | -
prot_Q9BQG0_exchange | => prot_Q9BQG0 | extracellular | - | MYBBP1A | -
prot_Q9BQG2_exchange | => prot_Q9BQG2 | extracellular | - | NUDT12 | -
prot_Q9BQI3_exchange | => prot_Q9BQI3 | extracellular | - | EIF2AK1 | -
prot_Q9BQK8_exchange | => prot_Q9BQK8 | extracellular | - | LPIN3 | -
prot_Q9BRB3_exchange | => prot_Q9BRB3 | extracellular | - | PIGQ | -
prot_Q9BRC7_exchange | => prot_Q9BRC7 | extracellular | - | PLCD4 | -
prot_Q9BRR6_exchange | => prot_Q9BRR6 | extracellular | - | ADPGK | -
prot_Q9BRS2_exchange | => prot_Q9BRS2 | extracellular | - | RIOK1 | -
prot_Q9BSD7_exchange | => prot_Q9BSD7 | extracellular | - | NTPCR | -
prot_Q9BSE5_exchange | => prot_Q9BSE5 | extracellular | - | AGMAT | -
prot_Q9BT22_exchange | => prot_Q9BT22 | extracellular | - | ALG1 | -
prot_Q9BT40_exchange | => prot_Q9BT40 | extracellular | - | INPP5K | -
prot_Q9BT43_exchange | => prot_Q9BT43 | extracellular | - | POLR3GL | -
prot_Q9BTE0_exchange | => prot_Q9BTE0 | extracellular | - | NAT9 | -
prot_Q9BTU6_exchange | => prot_Q9BTU6 | extracellular | - | PI4K2A | -
prot_Q9BTY2_exchange | => prot_Q9BTY2 | extracellular | - | FUCA2 | -
prot_Q9BTZ2_exchange | => prot_Q9BTZ2 | extracellular | - | DHRS4 | -
prot_Q9BU02_exchange | => prot_Q9BU02 | extracellular | - | THTPA | -
prot_Q9BUB5_exchange | => prot_Q9BUB5 | extracellular | - | MKNK1 | -
prot_Q9BUI4_exchange | => prot_Q9BUI4 | extracellular | - | POLR3C | -
prot_Q9BUM1_exchange | => prot_Q9BUM1 | extracellular | - | G6PC3 | -
prot_Q9BUQ8_exchange | => prot_Q9BUQ8 | extracellular | - | DDX23 | -
prot_Q9BUT1_exchange | => prot_Q9BUT1 | extracellular | - | BDH2 | -
prot_Q9BV10_exchange | => prot_Q9BV10 | extracellular | - | ALG12 | -
prot_Q9BV20_exchange | => prot_Q9BV20 | extracellular | - | MRI1 | -
prot_Q9BV23_exchange | => prot_Q9BV23 | extracellular | - | ABHD6 | -
prot_Q9BV57_exchange | => prot_Q9BV57 | extracellular | - | ADI1 | -
prot_Q9BV79_exchange | => prot_Q9BV79 | extracellular | - | MECR | -
prot_Q9BVG9_exchange | => prot_Q9BVG9 | extracellular | - | PTDSS2 | -
prot_Q9BVK2_exchange | => prot_Q9BVK2 | extracellular | - | ALG8 | -
prot_Q9BVL2_exchange | => prot_Q9BVL2 | extracellular | - | NUP58 | -
prot_Q9BVM4_exchange | => prot_Q9BVM4 | extracellular | - | GGACT | -
prot_Q9BVS4_exchange | => prot_Q9BVS4 | extracellular | - | RIOK2 | -
prot_Q9BW27_exchange | => prot_Q9BW27 | extracellular | - | NUP85 | -
prot_Q9BW60_exchange | => prot_Q9BW60 | extracellular | - | ELOVL1 | -
prot_Q9BW62_exchange | => prot_Q9BW62 | extracellular | - | KATNAL1 | -
prot_Q9BW72_exchange | => prot_Q9BW72 | extracellular | - | HIGD2A | -
prot_Q9BW91_exchange | => prot_Q9BW91 | extracellular | - | NUDT9 | -
prot_Q9BW92_exchange | => prot_Q9BW92 | extracellular | - | TARS2 | -
prot_Q9BWD1_exchange | => prot_Q9BWD1 | extracellular | - | ACAT2 | -
prot_Q9BWT3_exchange | => prot_Q9BWT3 | extracellular | - | PAPOLG | -
prot_Q9BWU1_exchange | => prot_Q9BWU1 | extracellular | - | CDK19 | -
prot_Q9BX63_exchange | => prot_Q9BX63 | extracellular | - | BRIP1 | -
prot_Q9BX93_exchange | => prot_Q9BX93 | extracellular | - | PLA2G12B | -
prot_Q9BX95_exchange | => prot_Q9BX95 | extracellular | - | SGPP1 | -
prot_Q9BXM7_exchange | => prot_Q9BXM7 | extracellular | - | PINK1 | -
prot_Q9BY32_exchange | => prot_Q9BY32 | extracellular | - | ITPA | -
prot_Q9BY43_exchange | => prot_Q9BY43 | extracellular | - | CHMP4A | -
prot_Q9BY49_exchange | => prot_Q9BY49 | extracellular | - | PECR | -
prot_Q9BY50_exchange | => prot_Q9BY50 | extracellular | - | SEC11C | -
prot_Q9BY64_exchange | => prot_Q9BY64 | extracellular | - | UGT2B28 | -
prot_Q9BY84_exchange | => prot_Q9BY84 | extracellular | - | DUSP16 | -
prot_Q9BYC5_exchange | => prot_Q9BYC5 | extracellular | - | FUT8 | -
prot_Q9BYG0_exchange | => prot_Q9BYG0 | extracellular | - | B3GNT5 | -
prot_Q9BYT3_exchange | => prot_Q9BYT3 | extracellular | - | STK33 | -
prot_Q9BYV7_exchange | => prot_Q9BYV7 | extracellular | - | BCO2 | -
prot_Q9BYW2_exchange | => prot_Q9BYW2 | extracellular | - | SETD2 | -
prot_Q9BYX4_exchange | => prot_Q9BYX4 | extracellular | - | IFIH1 | -
prot_Q9BZ23_exchange | => prot_Q9BZ23 | extracellular | - | PANK2 | -
prot_Q9BZ95_exchange | => prot_Q9BZ95 | extracellular | - | NSD3 | -
prot_Q9BZL6_exchange | => prot_Q9BZL6 | extracellular | - | PRKD2 | -
prot_Q9BZM1_exchange | => prot_Q9BZM1 | extracellular | - | PLA2G12A | -
prot_Q9BZX2_exchange | => prot_Q9BZX2 | extracellular | - | UCK2 | -
prot_Q9C0B5_exchange | => prot_Q9C0B5 | extracellular | - | ZDHHC5 | -
prot_Q9C0D9_exchange | => prot_Q9C0D9 | extracellular | - | SELENOI | -
prot_Q9C0I1_exchange | => prot_Q9C0I1 | extracellular | - | MTMR12 | -
prot_Q9GZR7_exchange | => prot_Q9GZR7 | extracellular | - | DDX24 | -
prot_Q9GZS1_exchange | => prot_Q9GZS1 | extracellular | - | POLR1E | -
prot_Q9GZS9_exchange | => prot_Q9GZS9 | extracellular | - | CHST5 | -
prot_Q9GZT4_exchange | => prot_Q9GZT4 | extracellular | - | SRR | -
prot_Q9GZU7_exchange | => prot_Q9GZU7 | extracellular | - | CTDSP1 | -
prot_Q9GZX3_exchange | => prot_Q9GZX3 | extracellular | - | CHST6 | -
prot_Q9GZZ1_exchange | => prot_Q9GZZ1 | extracellular | - | NAA50 | -
prot_Q9H008_exchange | => prot_Q9H008 | extracellular | - | LHPP | -
prot_Q9H093_exchange | => prot_Q9H093 | extracellular | - | NUAK2 | -
prot_Q9H0A0_exchange | => prot_Q9H0A0 | extracellular | - | NAT10 | -
prot_Q9H0C8_exchange | => prot_Q9H0C8 | extracellular | - | ILKAP | -
prot_Q9H0K1_exchange | => prot_Q9H0K1 | extracellular | - | SIK2 | -
prot_Q9H0N5_exchange | => prot_Q9H0N5 | extracellular | - | PCBD2 | -
prot_Q9H0P0_exchange | => prot_Q9H0P0 | extracellular | - | NT5C3A | -
prot_Q9H0S4_exchange | => prot_Q9H0S4 | extracellular | - | DDX47 | -
prot_Q9H1B5_exchange | => prot_Q9H1B5 | extracellular | - | XYLT2 | -
prot_Q9H1D9_exchange | => prot_Q9H1D9 | extracellular | - | POLR3F | -
prot_Q9H1M0_exchange | => prot_Q9H1M0 | extracellular | - | NUP62CL | -
prot_Q9H237_exchange | => prot_Q9H237 | extracellular | - | PORCN | -
prot_Q9H2F3_exchange | => prot_Q9H2F3 | extracellular | - | HSD3B7 | -
prot_Q9H2G2_exchange | => prot_Q9H2G2 | extracellular | - | SLK | -
prot_Q9H2K8_exchange | => prot_Q9H2K8 | extracellular | - | TAOK3 | -
prot_Q9H2M3_exchange | => prot_Q9H2M3 | extracellular | - | BHMT2 | -
prot_Q9H2U1_exchange | => prot_Q9H2U1 | extracellular | - | DHX36 | -
prot_Q9H2U2_exchange | => prot_Q9H2U2 | extracellular | - | PPA2 | -
prot_Q9H2X6_exchange | => prot_Q9H2X6 | extracellular | - | HIPK2 | -
prot_Q9H3H5_exchange | => prot_Q9H3H5 | extracellular | - | DPAGT1 | -
prot_Q9H3Q3_exchange | => prot_Q9H3Q3 | extracellular | - | GAL3ST2 | -
prot_Q9H3S4_exchange | => prot_Q9H3S4 | extracellular | - | TPK1 | -
prot_Q9H3S5_exchange | => prot_Q9H3S5 | extracellular | - | PIGM | -
prot_Q9H3S7_exchange | => prot_Q9H3S7 | extracellular | - | PTPN23 | -
prot_Q9H422_exchange | => prot_Q9H422 | extracellular | - | HIPK3 | -
prot_Q9H477_exchange | => prot_Q9H477 | extracellular | - | RBKS | -
prot_Q9H479_exchange | => prot_Q9H479 | extracellular | - | FN3K | -
prot_Q9H490_exchange | => prot_Q9H490 | extracellular | - | PIGU | -
prot_Q9H4A3_exchange | => prot_Q9H4A3 | extracellular | - | WNK1 | -
prot_Q9H4A4_exchange | => prot_Q9H4A4 | extracellular | - | RNPEP | -
prot_Q9H4B4_exchange | => prot_Q9H4B4 | extracellular | - | PLK3 | -
prot_Q9H4F1_exchange | => prot_Q9H4F1 | extracellular | - | ST6GALNAC4 | -
prot_Q9H4L7_exchange | => prot_Q9H4L7 | extracellular | - | SMARCAD1 | -
prot_Q9H4Y5_exchange | => prot_Q9H4Y5 | extracellular | - | GSTO2 | -
prot_Q9H553_exchange | => prot_Q9H553 | extracellular | - | ALG2 | -
prot_Q9H5I1_exchange | => prot_Q9H5I1 | extracellular | - | SUV39H2 | -
prot_Q9H5J4_exchange | => prot_Q9H5J4 | extracellular | - | ELOVL6 | -
prot_Q9H5Z1_exchange | => prot_Q9H5Z1 | extracellular | - | DHX35 | -
prot_Q9H611_exchange | => prot_Q9H611 | extracellular | - | PIF1 | -
prot_Q9H6E5_exchange | => prot_Q9H6E5 | extracellular | - | TUT1 | -
prot_Q9H6R3_exchange | => prot_Q9H6R3 | extracellular | - | ACSS3 | -
prot_Q9H6R6_exchange | => prot_Q9H6R6 | extracellular | - | ZDHHC6 | -
prot_Q9H6U8_exchange | => prot_Q9H6U8 | extracellular | - | ALG9 | -
prot_Q9H773_exchange | => prot_Q9H773 | extracellular | - | DCTPP1 | -
prot_Q9H792_exchange | => prot_Q9H792 | extracellular | - | PEAK1 | -
prot_Q9H7B4_exchange | => prot_Q9H7B4 | extracellular | - | SMYD3 | -
prot_Q9H7X0_exchange | => prot_Q9H7X0 | extracellular | - | NAA60 | -
prot_Q9H7Z7_exchange | => prot_Q9H7Z7 | extracellular | - | PTGES2 | -
prot_Q9H845_exchange | => prot_Q9H845 | extracellular | - | ACAD9 | -
prot_Q9H8H2_exchange | => prot_Q9H8H2 | extracellular | - | DDX31 | -
prot_Q9H8P0_exchange | => prot_Q9H8P0 | extracellular | - | SRD5A3 | -
prot_Q9H8X2_exchange | => prot_Q9H8X2 | extracellular | - | IPPK | -
prot_Q9H8X9_exchange | => prot_Q9H8X9 | extracellular | - | ZDHHC11 | -
prot_Q9H903_exchange | => prot_Q9H903 | extracellular | - | MTHFD2L | -
prot_Q9H999_exchange | => prot_Q9H999 | extracellular | - | PANK3 | -
prot_Q9H9B1_exchange | => prot_Q9H9B1 | extracellular | - | EHMT1 | -
prot_Q9H9Y6_exchange | => prot_Q9H9Y6 | extracellular | - | POLR1B | -
prot_Q9HA47_exchange | => prot_Q9HA47 | extracellular | - | UCK1 | -
prot_Q9HA64_exchange | => prot_Q9HA64 | extracellular | - | FN3KRP | -
prot_Q9HA77_exchange | => prot_Q9HA77 | extracellular | - | CARS2 | -
prot_Q9HA82_exchange | => prot_Q9HA82 | extracellular | - | CERS4 | -
prot_Q9HAB8_exchange | => prot_Q9HAB8 | extracellular | - | PPCS | -
prot_Q9HAN9_exchange | => prot_Q9HAN9 | extracellular | - | NMNAT1 | -
prot_Q9HAW8_exchange | => prot_Q9HAW8 | extracellular | - | UGT1A10 | -
prot_Q9HAW9_exchange | => prot_Q9HAW9 | extracellular | - | UGT1A8 | -
prot_Q9HAZ1_exchange | => prot_Q9HAZ1 | extracellular | - | CLK4 | -
prot_Q9HBF5_exchange | => prot_Q9HBF5 | extracellular | - | ST20 | -
prot_Q9HBH5_exchange | => prot_Q9HBH5 | extracellular | - | RDH14 | -
prot_Q9HBH9_exchange | => prot_Q9HBH9 | extracellular | - | MKNK2 | -
prot_Q9HBI6_exchange | => prot_Q9HBI6 | extracellular | - | CYP4F11 | -
prot_Q9HBU6_exchange | => prot_Q9HBU6 | extracellular | - | ETNK1 | -
prot_Q9HBY8_exchange | => prot_Q9HBY8 | extracellular | - | SGK2 | -
prot_Q9HC38_exchange | => prot_Q9HC38 | extracellular | - | GLOD4 | -
prot_Q9HC98_exchange | => prot_Q9HC98 | extracellular | - | NEK6 | -
prot_Q9HCC0_exchange | => prot_Q9HCC0 | extracellular | - | MCCC2 | -
prot_Q9HCG7_exchange | => prot_Q9HCG7 | extracellular | - | GBA2 | -
prot_Q9HCK8_exchange | => prot_Q9HCK8 | extracellular | - | CHD8 | -
prot_Q9HCL2_exchange | => prot_Q9HCL2 | extracellular | - | GPAM | -
prot_Q9HCP0_exchange | => prot_Q9HCP0 | extracellular | - | CSNK1G1 | -
prot_Q9HCR9_exchange | => prot_Q9HCR9 | extracellular | - | PDE11A | -
prot_Q9HCS2_exchange | => prot_Q9HCS2 | extracellular | - | CYP4F12 | -
prot_Q9HCU8_exchange | => prot_Q9HCU8 | extracellular | - | POLD4 | -
prot_Q9HD43_exchange | => prot_Q9HD43 | extracellular | - | PTPRH | -
prot_Q9NNW7_exchange | => prot_Q9NNW7 | extracellular | - | TXNRD2 | -
prot_Q9NP73_exchange | => prot_Q9NP73 | extracellular | - | ALG13 | -
prot_Q9NP77_exchange | => prot_Q9NP77 | extracellular | - | SSU72 | -
prot_Q9NP80_exchange | => prot_Q9NP80 | extracellular | - | PNPLA8 | -
prot_Q9NP81_exchange | => prot_Q9NP81 | extracellular | - | SARS2 | -
prot_Q9NP87_exchange | => prot_Q9NP87 | extracellular | - | POLM | -
prot_Q9NPB8_exchange | => prot_Q9NPB8 | extracellular | - | GPCPD1 | -
prot_Q9NPC4_exchange | => prot_Q9NPC4 | extracellular | - | A4GALT | -
prot_Q9NPG8_exchange | => prot_Q9NPG8 | extracellular | - | ZDHHC4 | -
prot_Q9NPH0_exchange | => prot_Q9NPH0 | extracellular | - | ACP6 | -
prot_Q9NPH2_exchange | => prot_Q9NPH2 | extracellular | - | ISYNA1 | -
prot_Q9NQ66_exchange | => prot_Q9NQ66 | extracellular | - | PLCB1 | -
prot_Q9NQ88_exchange | => prot_Q9NQ88 | extracellular | - | TIGAR | -
prot_Q9NQR1_exchange | => prot_Q9NQR1 | extracellular | - | KMT5A | -
prot_Q9NQR4_exchange | => prot_Q9NQR4 | extracellular | - | NIT2 | -
prot_Q9NQX3_exchange | => prot_Q9NQX3 | extracellular | - | GPHN | -
prot_Q9NR19_exchange | => prot_Q9NR19 | extracellular | - | ACSS2 | -
prot_Q9NR20_exchange | => prot_Q9NR20 | extracellular | - | DYRK4 | -
prot_Q9NR30_exchange | => prot_Q9NR30 | extracellular | - | DDX21 | -
prot_Q9NR33_exchange | => prot_Q9NR33 | extracellular | - | POLE4 | -
prot_Q9NR45_exchange | => prot_Q9NR45 | extracellular | - | NANS | -
prot_Q9NR48_exchange | => prot_Q9NR48 | extracellular | - | ASH1L | -
prot_Q9NR63_exchange | => prot_Q9NR63 | extracellular | - | CYP26B1 | -
prot_Q9NR71_exchange | => prot_Q9NR71 | extracellular | - | ASAH2 | -
prot_Q9NRA0_exchange | => prot_Q9NRA0 | extracellular | - | SPHK2 | -
prot_Q9NRB3_exchange | => prot_Q9NRB3 | extracellular | - | CHST12 | -
prot_Q9NRC8_exchange | => prot_Q9NRC8 | extracellular | - | SIRT7 | -
prot_Q9NRF8_exchange | => prot_Q9NRF8 | extracellular | - | CTPS2 | -
prot_Q9NRF9_exchange | => prot_Q9NRF9 | extracellular | - | POLE3 | -
prot_Q9NRH2_exchange | => prot_Q9NRH2 | extracellular | - | SNRK | -
prot_Q9NRM7_exchange | => prot_Q9NRM7 | extracellular | - | LATS2 | -
prot_Q9NRN7_exchange | => prot_Q9NRN7 | extracellular | - | AASDHPPT | -
prot_Q9NRP7_exchange | => prot_Q9NRP7 | extracellular | - | STK36 | -
prot_Q9NRR6_exchange | => prot_Q9NRR6 | extracellular | - | INPP5E | -
prot_Q9NRW4_exchange | => prot_Q9NRW4 | extracellular | - | DUSP22 | -
prot_Q9NRX4_exchange | => prot_Q9NRX4 | extracellular | - | PHPT1 | -
prot_Q9NRZ7_exchange | => prot_Q9NRZ7 | extracellular | - | AGPAT3 | -
prot_Q9NS00_exchange | => prot_Q9NS00 | extracellular | - | C1GALT1 | -
prot_Q9NS84_exchange | => prot_Q9NS84 | extracellular | - | CHST7 | -
prot_Q9NSD9_exchange | => prot_Q9NSD9 | extracellular | - | FARSB | -
prot_Q9NSE4_exchange | => prot_Q9NSE4 | extracellular | - | IARS2 | -
prot_Q9NST1_exchange | => prot_Q9NST1 | extracellular | - | PNPLA3 | -
prot_Q9NSY1_exchange | => prot_Q9NSY1 | extracellular | - | BMP2K | -
prot_Q9NTG7_exchange | => prot_Q9NTG7 | extracellular | - | SIRT3 | -
prot_Q9NTJ4_exchange | => prot_Q9NTJ4 | extracellular | - | MAN2C1 | -
prot_Q9NTJ5_exchange | => prot_Q9NTJ5 | extracellular | - | SACM1L | -
prot_Q9NUB1_exchange | => prot_Q9NUB1 | extracellular | - | ACSS1 | -
prot_Q9NUD9_exchange | => prot_Q9NUD9 | extracellular | - | PIGV | -
prot_Q9NUE0_exchange | => prot_Q9NUE0 | extracellular | - | ZDHHC18 | -
prot_Q9NUI1_exchange | => prot_Q9NUI1 | extracellular | - | DECR2 | -
prot_Q9NUN7_exchange | => prot_Q9NUN7 | extracellular | - | ACER3 | -
prot_Q9NUQ2_exchange | => prot_Q9NUQ2 | extracellular | - | AGPAT5 | -
prot_Q9NUV7_exchange | => prot_Q9NUV7 | extracellular | - | SPTLC3 | -
prot_Q9NVE7_exchange | => prot_Q9NVE7 | extracellular | - | PANK4 | -
prot_Q9NVF9_exchange | => prot_Q9NVF9 | extracellular | - | ETNK2 | -
prot_Q9NVH6_exchange | => prot_Q9NVH6 | extracellular | - | TMLHE | -
prot_Q9NVP1_exchange | => prot_Q9NVP1 | extracellular | - | DDX18 | -
prot_Q9NVS9_exchange | => prot_Q9NVS9 | extracellular | - | PNPO | -
prot_Q9NVU0_exchange | => prot_Q9NVU0 | extracellular | - | POLR3E | -
prot_Q9NVV4_exchange | => prot_Q9NVV4 | extracellular | - | MTPAP | -
prot_Q9NW08_exchange | => prot_Q9NW08 | extracellular | - | POLR3B | -
prot_Q9NWM0_exchange | => prot_Q9NWM0 | extracellular | - | SMOX | -
prot_Q9NWU1_exchange | => prot_Q9NWU1 | extracellular | - | OXSM | -
prot_Q9NWW6_exchange | => prot_Q9NWW6 | extracellular | - | NMRK1 | -
prot_Q9NWZ3_exchange | => prot_Q9NWZ3 | extracellular | - | IRAK4 | -
prot_Q9NWZ5_exchange | => prot_Q9NWZ5 | extracellular | - | UCKL1 | -
prot_Q9NX14_exchange | => prot_Q9NX14 | extracellular | - | NDUFB11 | -
prot_Q9NX62_exchange | => prot_Q9NX62 | extracellular | - | BPNT2 | -
prot_Q9NXA8_exchange | => prot_Q9NXA8 | extracellular | - | SIRT5 | -
prot_Q9NXB9_exchange | => prot_Q9NXB9 | extracellular | - | ELOVL2 | -
prot_Q9NXE4_exchange | => prot_Q9NXE4 | extracellular | - | SMPD4 | -
prot_Q9NXF8_exchange | => prot_Q9NXF8 | extracellular | - | ZDHHC7 | -
prot_Q9NXL9_exchange | => prot_Q9NXL9 | extracellular | - | MCM9 | -
prot_Q9NXR7_exchange | => prot_Q9NXR7 | extracellular | - | BABAM2 | -
prot_Q9NY93_exchange | => prot_Q9NY93 | extracellular | - | DDX56 | -
prot_Q9NY97_exchange | => prot_Q9NY97 | extracellular | - | B3GNT2 | -
prot_Q9NYA1_exchange | => prot_Q9NYA1 | extracellular | - | SPHK1 | -
prot_Q9NYG2_exchange | => prot_Q9NYG2 | extracellular | - | ZDHHC3 | -
prot_Q9NYL2_exchange | => prot_Q9NYL2 | extracellular | - | MAP3K20 | -
prot_Q9NYL5_exchange | => prot_Q9NYL5 | extracellular | - | CYP39A1 | -
prot_Q9NYP7_exchange | => prot_Q9NYP7 | extracellular | - | ELOVL5 | -
prot_Q9NYU1_exchange | => prot_Q9NYU1 | extracellular | - | UGGT2 | -
prot_Q9NYU2_exchange | => prot_Q9NYU2 | extracellular | - | UGGT1 | -
prot_Q9NYV4_exchange | => prot_Q9NYV4 | extracellular | - | CDK12 | -
prot_Q9NYW8_exchange | => prot_Q9NYW8 | extracellular | - | RBAK | -
prot_Q9NYY3_exchange | => prot_Q9NYY3 | extracellular | - | PLK2 | -
prot_Q9NZ01_exchange | => prot_Q9NZ01 | extracellular | - | TECR | -
prot_Q9NZ71_exchange | => prot_Q9NZ71 | extracellular | - | RTEL1 | -
prot_Q9NZB8_exchange | => prot_Q9NZB8 | extracellular | - | MOCS1 | -
prot_Q9NZC7_exchange | => prot_Q9NZC7 | extracellular | - | WWOX | -
prot_Q9NZC9_exchange | => prot_Q9NZC9 | extracellular | - | SMARCAL1 | -
prot_Q9NZJ5_exchange | => prot_Q9NZJ5 | extracellular | - | EIF2AK3 | -
prot_Q9NZJ6_exchange | => prot_Q9NZJ6 | extracellular | - | COQ3 | -
prot_Q9NZJ9_exchange | => prot_Q9NZJ9 | extracellular | - | NUDT4 | -
prot_Q9NZL6_exchange | => prot_Q9NZL6 | extracellular | - | RGL1 | -
prot_Q9NZL9_exchange | => prot_Q9NZL9 | extracellular | - | MAT2B | -
prot_Q9P035_exchange | => prot_Q9P035 | extracellular | - | HACD3 | -
prot_Q9P0J0_exchange | => prot_Q9P0J0 | extracellular | - | NDUFA13 | -
prot_Q9P0J1_exchange | => prot_Q9P0J1 | extracellular | - | PDP1 | -
prot_Q9P0L0_exchange | => prot_Q9P0L0 | extracellular | - | VAPA | -
prot_Q9P0Z9_exchange | => prot_Q9P0Z9 | extracellular | - | PIPOX | -
prot_Q9P1U0_exchange | => prot_Q9P1U0 | extracellular | - | POLR1H | -
prot_Q9P1W9_exchange | => prot_Q9P1W9 | extracellular | - | PIM2 | -
prot_Q9P1Z3_exchange | => prot_Q9P1Z3 | extracellular | - | HCN3 | -
prot_Q9P241_exchange | => prot_Q9P241 | extracellular | - | ATP10D | -
prot_Q9P289_exchange | => prot_Q9P289 | extracellular | - | STK26 | -
prot_Q9P2D1_exchange | => prot_Q9P2D1 | extracellular | - | CHD7 | -
prot_Q9P2E5_exchange | => prot_Q9P2E5 | extracellular | - | CHPF2 | -
prot_Q9P2J5_exchange | => prot_Q9P2J5 | extracellular | - | LARS1 | -
prot_Q9P2J9_exchange | => prot_Q9P2J9 | extracellular | - | PDP2 | -
prot_Q9P2K8_exchange | => prot_Q9P2K8 | extracellular | - | EIF2AK4 | -
prot_Q9P2R7_exchange | => prot_Q9P2R7 | extracellular | - | SUCLA2 | -
prot_Q9P2T1_exchange | => prot_Q9P2T1 | extracellular | - | GMPR2 | -
prot_Q9P2X0_exchange | => prot_Q9P2X0 | extracellular | - | DPM3 | -
prot_Q9UBC3_exchange | => prot_Q9UBC3 | extracellular | - | DNMT3B | -
prot_Q9UBD9_exchange | => prot_Q9UBD9 | extracellular | - | CLCF1 | -
prot_Q9UBE8_exchange | => prot_Q9UBE8 | extracellular | - | NLK | -
prot_Q9UBF8_exchange | => prot_Q9UBF8 | extracellular | - | PI4KB | -
prot_Q9UBM1_exchange | => prot_Q9UBM1 | extracellular | - | PEMT | -
prot_Q9UBM7_exchange | => prot_Q9UBM7 | extracellular | - | DHCR7 | -
prot_Q9UBP0_exchange | => prot_Q9UBP0 | extracellular | - | SPAST | -
prot_Q9UBQ0_exchange | => prot_Q9UBQ0 | extracellular | - | VPS29 | -
prot_Q9UBQ6_exchange | => prot_Q9UBQ6 | extracellular | - | EXTL2 | -
prot_Q9UBQ7_exchange | => prot_Q9UBQ7 | extracellular | - | GRHPR | -
prot_Q9UBS0_exchange | => prot_Q9UBS0 | extracellular | - | RPS6KB2 | -
prot_Q9UBT6_exchange | => prot_Q9UBT6 | extracellular | - | POLK | -
prot_Q9UBV7_exchange | => prot_Q9UBV7 | extracellular | - | B4GALT7 | -
prot_Q9UBX8_exchange | => prot_Q9UBX8 | extracellular | - | B4GALT6 | -
prot_Q9UDR5_exchange | => prot_Q9UDR5 | extracellular | - | AASS | -
prot_Q9UDW1_exchange | => prot_Q9UDW1 | extracellular | - | UQCR10 | -
prot_Q9UEE5_exchange | => prot_Q9UEE5 | extracellular | - | STK17A | -
prot_Q9UEW8_exchange | => prot_Q9UEW8 | extracellular | - | STK39 | -
prot_Q9UF12_exchange | => prot_Q9UF12 | extracellular | - | PRODH2 | -
prot_Q9UG56_exchange | => prot_Q9UG56 | extracellular | - | PISD | -
prot_Q9UGB7_exchange | => prot_Q9UGB7 | extracellular | - | MIOX | -
prot_Q9UGJ0_exchange | => prot_Q9UGJ0 | extracellular | - | PRKAG2 | -
prot_Q9UGM6_exchange | => prot_Q9UGM6 | extracellular | - | WARS2 | -
prot_Q9UGP5_exchange | => prot_Q9UGP5 | extracellular | - | POLL | -
prot_Q9UHD2_exchange | => prot_Q9UHD2 | extracellular | - | TBK1 | -
prot_Q9UHE5_exchange | => prot_Q9UHE5 | extracellular | - | NAT8 | -
prot_Q9UHG3_exchange | => prot_Q9UHG3 | extracellular | - | PCYOX1 | -
prot_Q9UHH9_exchange | => prot_Q9UHH9 | extracellular | - | IP6K2 | -
prot_Q9UHI6_exchange | => prot_Q9UHI6 | extracellular | - | DDX20 | -
prot_Q9UHK6_exchange | => prot_Q9UHK6 | extracellular | - | AMACR | -
prot_Q9UHN1_exchange | => prot_Q9UHN1 | extracellular | - | POLG2 | -
prot_Q9UHY7_exchange | => prot_Q9UHY7 | extracellular | - | ENOPH1 | -
prot_Q9UI09_exchange | => prot_Q9UI09 | extracellular | - | NDUFA12 | -
prot_Q9UI12_exchange | => prot_Q9UI12 | extracellular | - | ATP6V1H | -
prot_Q9UI17_exchange | => prot_Q9UI17 | extracellular | - | DMGDH | -
prot_Q9UI32_exchange | => prot_Q9UI32 | extracellular | - | GLS2 | -
prot_Q9UIJ5_exchange | => prot_Q9UIJ5 | extracellular | - | ZDHHC2 | -
prot_Q9UIJ7_exchange | => prot_Q9UIJ7 | extracellular | - | AK3 | -
prot_Q9UJ14_exchange | => prot_Q9UJ14 | extracellular | - | GGT7 | -
prot_Q9UJ37_exchange | => prot_Q9UJ37 | extracellular | - | ST6GALNAC2 | -
prot_Q9UJ70_exchange | => prot_Q9UJ70 | extracellular | - | NAGK | -
prot_Q9UJ83_exchange | => prot_Q9UJ83 | extracellular | - | HACL1 | -
prot_Q9UJA2_exchange | => prot_Q9UJA2 | extracellular | - | CRLS1 | -
prot_Q9UJA3_exchange | => prot_Q9UJA3 | extracellular | - | MCM8 | -
prot_Q9UJV9_exchange | => prot_Q9UJV9 | extracellular | - | DDX41 | -
prot_Q9UKG9_exchange | => prot_Q9UKG9 | extracellular | - | CROT | -
prot_Q9UKI8_exchange | => prot_Q9UKI8 | extracellular | - | TLK1 | -
prot_Q9UKK9_exchange | => prot_Q9UKK9 | extracellular | - | NUDT5 | -
prot_Q9UKM7_exchange | => prot_Q9UKM7 | extracellular | - | MAN1B1 | -
prot_Q9UKU0_exchange | => prot_Q9UKU0 | extracellular | - | ACSL6 | -
prot_Q9UKU7_exchange | => prot_Q9UKU7 | extracellular | - | ACAD8 | -
prot_Q9UKX7_exchange | => prot_Q9UKX7 | extracellular | - | NUP50 | -
prot_Q9UL12_exchange | => prot_Q9UL12 | extracellular | - | SARDH | -
prot_Q9UL54_exchange | => prot_Q9UL54 | extracellular | - | TAOK2 | -
prot_Q9ULC5_exchange | => prot_Q9ULC5 | extracellular | - | ACSL5 | -
prot_Q9ULC8_exchange | => prot_Q9ULC8 | extracellular | - | ZDHHC8 | -
prot_Q9ULD0_exchange | => prot_Q9ULD0 | extracellular | - | OGDHL | -
prot_Q9ULG1_exchange | => prot_Q9ULG1 | extracellular | - | INO80 | -
prot_Q9ULL4_exchange | => prot_Q9ULL4 | extracellular | - | PLXNB3 | -
prot_Q9ULV0_exchange | => prot_Q9ULV0 | extracellular | - | MYO5B | -
prot_Q9ULX7_exchange | => prot_Q9ULX7 | extracellular | - | CA14 | -
prot_Q9UM21_exchange | => prot_Q9UM21 | extracellular | - | MGAT4A | -
prot_Q9UMR5_exchange | => prot_Q9UMR5 | extracellular | - | PPT2 | -
prot_Q9UNA4_exchange | => prot_Q9UNA4 | extracellular | - | POLI | -
prot_Q9UNH5_exchange | => prot_Q9UNH5 | extracellular | - | CDC14A | -
prot_Q9UNI6_exchange | => prot_Q9UNI6 | extracellular | - | DUSP12 | -
prot_Q9UNP4_exchange | => prot_Q9UNP4 | extracellular | - | ST3GAL5 | -
prot_Q9UNU6_exchange | => prot_Q9UNU6 | extracellular | - | CYP8B1 | -
prot_Q9UNW1_exchange | => prot_Q9UNW1 | extracellular | - | MINPP1 | -
prot_Q9UP65_exchange | => prot_Q9UP65 | extracellular | - | PLA2G4C | -
prot_Q9UPQ8_exchange | => prot_Q9UPQ8 | extracellular | - | DOLK | -
prot_Q9UPQ9_exchange | => prot_Q9UPQ9 | extracellular | - | TNRC6B | -
prot_Q9UPS6_exchange | => prot_Q9UPS6 | extracellular | - | SETD1B | -
prot_Q9UPZ9_exchange | => prot_Q9UPZ9 | extracellular | - | CILK1 | -
prot_Q9UQ07_exchange | => prot_Q9UQ07 | extracellular | - | MOK | -
prot_Q9UQ49_exchange | => prot_Q9UQ49 | extracellular | - | NEU3 | -
prot_Q9UQ53_exchange | => prot_Q9UQ53 | extracellular | - | MGAT4B | -
prot_Q9UQ88_exchange | => prot_Q9UQ88 | extracellular | - | CDK11A | -
prot_Q9UQK1_exchange | => prot_Q9UQK1 | extracellular | - | PPP1R3C | -
prot_Q9Y217_exchange | => prot_Q9Y217 | extracellular | - | MTMR6 | -
prot_Q9Y223_exchange | => prot_Q9Y223 | extracellular | - | GNE | -
prot_Q9Y227_exchange | => prot_Q9Y227 | extracellular | - | ENTPD4 | -
prot_Q9Y230_exchange | => prot_Q9Y230 | extracellular | - | RUVBL2 | -
prot_Q9Y234_exchange | => prot_Q9Y234 | extracellular | - | LIPT1 | -
prot_Q9Y251_exchange | => prot_Q9Y251 | extracellular | - | HPSE | -
prot_Q9Y253_exchange | => prot_Q9Y253 | extracellular | - | POLH | -
prot_Q9Y259_exchange | => prot_Q9Y259 | extracellular | - | CHKB | -
prot_Q9Y274_exchange | => prot_Q9Y274 | extracellular | - | ST3GAL6 | -
prot_Q9Y285_exchange | => prot_Q9Y285 | extracellular | - | FARSA | -
prot_Q9Y2A9_exchange | => prot_Q9Y2A9 | extracellular | - | B3GNT3 | -
prot_Q9Y2B2_exchange | => prot_Q9Y2B2 | extracellular | - | PIGL | -
prot_Q9Y2C2_exchange | => prot_Q9Y2C2 | extracellular | - | UST | -
prot_Q9Y2C3_exchange | => prot_Q9Y2C3 | extracellular | - | B3GALT5 | -
prot_Q9Y2D0_exchange | => prot_Q9Y2D0 | extracellular | - | CA5B | -
prot_Q9Y2E5_exchange | => prot_Q9Y2E5 | extracellular | - | MAN2B2 | -
prot_Q9Y2G3_exchange | => prot_Q9Y2G3 | extracellular | - | ATP11B | -
prot_Q9Y2H1_exchange | => prot_Q9Y2H1 | extracellular | - | STK38L | -
prot_Q9Y2H2_exchange | => prot_Q9Y2H2 | extracellular | - | INPP5F | -
prot_Q9Y2H9_exchange | => prot_Q9Y2H9 | extracellular | - | MAST1 | -
prot_Q9Y2I7_exchange | => prot_Q9Y2I7 | extracellular | - | PIKFYVE | -
prot_Q9Y2K2_exchange | => prot_Q9Y2K2 | extracellular | - | SIK3 | -
prot_Q9Y2P5_exchange | => prot_Q9Y2P5 | extracellular | - | SLC27A5 | -
prot_Q9Y2Q3_exchange | => prot_Q9Y2Q3 | extracellular | - | GSTK1 | -
prot_Q9Y2T4_exchange | => prot_Q9Y2T4 | extracellular | - | PPP2R2C | -
prot_Q9Y2U5_exchange | => prot_Q9Y2U5 | extracellular | - | MAP3K2 | -
prot_Q9Y2Y1_exchange | => prot_Q9Y2Y1 | extracellular | - | POLR3K | -
prot_Q9Y2Z4_exchange | => prot_Q9Y2Z4 | extracellular | - | YARS2 | -
prot_Q9Y2Z9_exchange | => prot_Q9Y2Z9 | extracellular | - | COQ6 | -
prot_Q9Y303_exchange | => prot_Q9Y303 | extracellular | - | AMDHD2 | -
prot_Q9Y305_exchange | => prot_Q9Y305 | extracellular | - | ACOT9 | -
prot_Q9Y315_exchange | => prot_Q9Y315 | extracellular | - | DERA | -
prot_Q9Y371_exchange | => prot_Q9Y371 | extracellular | - | SH3GLB1 | -
prot_Q9Y397_exchange | => prot_Q9Y397 | extracellular | - | ZDHHC9 | -
prot_Q9Y3D8_exchange | => prot_Q9Y3D8 | extracellular | - | AK6 | -
prot_Q9Y3L3_exchange | => prot_Q9Y3L3 | extracellular | - | SH3BP1 | -
prot_Q9Y3S1_exchange | => prot_Q9Y3S1 | extracellular | - | WNK2 | -
prot_Q9Y463_exchange | => prot_Q9Y463 | extracellular | - | DYRK1B | -
prot_Q9Y487_exchange | => prot_Q9Y487 | extracellular | - | ATP6V0A2 | -
prot_Q9Y4B4_exchange | => prot_Q9Y4B4 | extracellular | - | RAD54L2 | -
prot_Q9Y4C5_exchange | => prot_Q9Y4C5 | extracellular | - | CHST2 | -
prot_Q9Y4D2_exchange | => prot_Q9Y4D2 | extracellular | - | DAGLA | -
prot_Q9Y4K4_exchange | => prot_Q9Y4K4 | extracellular | - | MAP4K5 | -
prot_Q9Y530_exchange | => prot_Q9Y530 | extracellular | - | OARD1 | -
prot_Q9Y535_exchange | => prot_Q9Y535 | extracellular | - | POLR3H | -
prot_Q9Y5B0_exchange | => prot_Q9Y5B0 | extracellular | - | CTDP1 | -
prot_Q9Y5B8_exchange | => prot_Q9Y5B8 | extracellular | - | NME7 | -
prot_Q9Y5K3_exchange | => prot_Q9Y5K3 | extracellular | - | PCYT1B | -
prot_Q9Y5K8_exchange | => prot_Q9Y5K8 | extracellular | - | ATP6V1D | -
prot_Q9Y5L3_exchange | => prot_Q9Y5L3 | extracellular | - | ENTPD2 | -
prot_Q9Y5P4_exchange | => prot_Q9Y5P4 | extracellular | - | CERT1 | -
prot_Q9Y5P6_exchange | => prot_Q9Y5P6 | extracellular | - | GMPPB | -
prot_Q9Y5P8_exchange | => prot_Q9Y5P8 | extracellular | - | PPP2R3B | -
prot_Q9Y5Q0_exchange | => prot_Q9Y5Q0 | extracellular | - | FADS3 | -
prot_Q9Y5S2_exchange | => prot_Q9Y5S2 | extracellular | - | CDC42BPB | -
prot_Q9Y5Z9_exchange | => prot_Q9Y5Z9 | extracellular | - | UBIAD1 | -
prot_Q9Y600_exchange | => prot_Q9Y600 | extracellular | - | CSAD | -
prot_Q9Y617_exchange | => prot_Q9Y617 | extracellular | - | PSAT1 | -
prot_Q9Y672_exchange | => prot_Q9Y672 | extracellular | - | ALG6 | -
prot_Q9Y673_exchange | => prot_Q9Y673 | extracellular | - | ALG5 | -
prot_Q9Y6A2_exchange | => prot_Q9Y6A2 | extracellular | - | CYP46A1 | -
prot_Q9Y6A9_exchange | => prot_Q9Y6A9 | extracellular | - | SPCS1 | -
prot_Q9Y6E0_exchange | => prot_Q9Y6E0 | extracellular | - | STK24 | -
prot_Q9Y6J8_exchange | => prot_Q9Y6J8 | extracellular | - | STYXL1 | -
prot_Q9Y6K0_exchange | => prot_Q9Y6K0 | extracellular | - | CEPT1 | -
prot_Q9Y6K1_exchange | => prot_Q9Y6K1 | extracellular | - | DNMT3A | -
prot_Q9Y6M4_exchange | => prot_Q9Y6M4 | extracellular | - | CSNK1G3 | -
prot_Q9Y6M9_exchange | => prot_Q9Y6M9 | extracellular | - | NDUFB9 | -
prot_Q9Y6R4_exchange | => prot_Q9Y6R4 | extracellular | - | MAP3K4 | -
prot_Q9Y6V7_exchange | => prot_Q9Y6V7 | extracellular | - | DDX49 | -
prot_Q9Y6W6_exchange | => prot_Q9Y6W6 | extracellular | - | DUSP10 | -